FAD biosynthesis in Segniliparus rugosus ATCC BAA-974

Class: Cofactor biosynthesis. Proteins placed by automatic annotation (unreviewed entries).

Sub-pathway: FAD from FMN
Step 1 of 1: FAD synthase (EC 2.7.7.2); riboflavin kinase (EC 2.7.1.26). Genes: HMPREF9336_02396 (E5XSC4)
  FMN + ATP + H(+) = FAD + diphosphate [RHEA:17237]
  riboflavin + ATP = FMN + ADP + H(+) [RHEA:14357]
